NAD biosynthesis in Alkaliphilus metalliredigens QYMF

Genome GCF_000016985.1 (Clostridia); 7 of 9 orthologous groups present.

- NadB, Aspartate oxidase (COG0029; EC 1.4.3.16): AMET_RS00115 (WP_011971170.1, 520 aa), AMET_RS14805 (WP_012064118.1, 616 aa)
  L-aspartate + O2 = iminosuccinate + H2O2
- NadA, Quinolinate synthase (COG0379; EC 2.5.1.72): AMET_RS00110 (WP_011971169.1, 303 aa)
  iminosuccinate + dihydroxyacetone phosphate = quinolinate + phosphate + 2 H2O + H(+)
- NadC, Nicotinate-nucleotide pyrophosphorylase (COG0157; EC 2.4.2.19): AMET_RS00120 (WP_011971171.1, 279 aa)
  nicotinate beta-D-ribonucleotide + CO2 + diphosphate = quinolinate + 5-phospho-alpha-D-ribose 1-diphosphate + 2 H(+)
- PncB, Nicotinate phosphoribosyltransferase (COG1488; EC 6.3.4.21): AMET_RS00550 (WP_011971246.1, 482 aa)
  5-phospho-alpha-D-ribose 1-diphosphate + nicotinate + ATP + H2O = nicotinate beta-D-ribonucleotide + ADP + phosphate + diphosphate
- NadD, Nicotinate mononucleotide adenylyltransferase (COG1057; EC 2.7.7.18): AMET_RS08265 (WP_012062886.1, 1631 aa), AMET_RS11410 (WP_198135423.1, 234 aa)
  nicotinate beta-D-ribonucleotide + ATP + H(+) = deamido-NAD(+) + diphosphate
- NadE, NAD+ synthase (COG0171; EC 6.3.1.5): AMET_RS11030 (WP_012063368.1, 247 aa)
  deamido-NAD(+) + NH4(+) + ATP = AMP + diphosphate + NAD(+) + H(+)
- PncC, Nicotinamide mononucleotide deamidase (COG1546; EC 3.5.1.42): AMET_RS08420 (WP_012062918.1, 411 aa)
  beta-nicotinamide D-ribonucleotide + H2O = nicotinate beta-D-ribonucleotide + NH4(+)
Not found in this genome: NadR (COG1056), NadR3 (COG3172)
